206043.3 (emmamglass/ProbioticsAndWomensHealth): genome-scale metabolic model of Actinomyces oricola
File 206043.3.sbml in the GitHub repository emmamglass/ProbioticsAndWomensHealth.

The model has 1027 reactions, 1086 metabolites and 815 genes. Metabolites by compartment: cytosol 1041, extracellular 45.
The model file names no subsystems; reactions are grouped by the subsystem or pathway that their identifiers have in BiGG, VMH, KEGG or MetaCyc, so a group may be only a fragment of its pathway.

Subsystems (reactions, genes):
- Reactions with no subsystem: 96, 112
- Purine metabolism: 79, 80
- Pyrimidine metabolism: 65, 48
- Exchange and demand reactions: 46, 0
- Fatty acid biosynthesis: 42, 16
- Transport: 40, 0
- Glycolysis / Gluconeogenesis: 29, 47
- Cysteine and methionine metabolism: 26, 28
- Arginine and proline metabolism: 23, 25
- Glycine, serine and threonine metabolism: 21, 31
- Ubiquinone and other terpenoid-quinone biosynthesis: 19, 25
- Galactose metabolism: 19, 22
- Porphyrin and chlorophyll metabolism: 18, 23
- Pentose phosphate pathway: 18, 34
- Starch and sucrose metabolism: 18, 35
- Phenylalanine, tyrosine and tryptophan biosynthesis: 18, 22
- Valine, leucine and isoleucine biosynthesis: 16, 9
- Amino sugar and nucleotide sugar metabolism: 15, 21
- One carbon pool by folate: 15, 12
- Alanine, aspartate and glutamate metabolism: 14, 21
- Fructose and mannose metabolism: 14, 27
- Nicotinate and nicotinamide metabolism: 14, 18
- Terpenoid backbone biosynthesis: 13, 10
- Pantothenate and CoA biosynthesis: 13, 11
- Citrate cycle (TCA cycle): 13, 17
- Valine, leucine and isoleucine degradation: 13, 7
- Lysine biosynthesis: 11, 20
- Phenylalanine metabolism: 11, 15
- Folate biosynthesis: 11, 10
- Glycerophospholipid metabolism: 10, 16
- Drug metabolism - other enzymes: 10, 16
- Histidine metabolism: 10, 13
- Chlorocyclohexane and chlorobenzene degradation: 10, 6
- Inositol phosphate metabolism: 9, 19
- Glutathione metabolism: 9, 8
- Pyruvate metabolism: 8, 14
- Peptidoglycan biosynthesis: 8, 10
- Streptomycin biosynthesis: 7, 17
- Glycerolipid metabolism: 7, 13
- Glyoxylate and dicarboxylate metabolism: 7, 15
- Methane metabolism: 7, 12
- Fatty acid elongation: 7, 1
- Selenocompound metabolism: 6, 14
- Chloroalkane and chloroalkene degradation: 6, 7
- Riboflavin metabolism: 6, 11
- Vitamin B6 metabolism: 6, 6
- Glucosinolate biosynthesis: 6, 1
- Thiamine metabolism: 5, 5
- Limonene and pinene degradation: 5, 4
- beta-Alanine metabolism: 5, 5
- Butanoate metabolism: 5, 2
- Propanoate metabolism: 5, 9
- Pentose and glucuronate interconversions: 5, 7
- Primary bile acid biosynthesis: 5, 1
- Phenylpropanoid biosynthesis: 4, 7
- Lipopolysaccharide biosynthesis: 4, 4
- Sphingolipid metabolism: 4, 4
- Benzoate degradation: 3, 10
- D-Glutamine and D-glutamate metabolism: 3, 5
- Cyanoamino acid metabolism: 3, 6
- Drug metabolism - cytochrome P450: 3, 3
- Fatty Acid Degradation: 3, 5
- Tyrosine metabolism: 3, 4
- Tryptophan metabolism: 3, 4
- Aminobenzoate degradation: 3, 4
- Taurine and hypotaurine metabolism: 3, 3
- phytyl diphosphate biosynthesis: 3, 1
- Biotin metabolism: 3, 3
- Nitrogen metabolism: 2, 7
- D-Alanine metabolism: 2, 4
- Naphthalene degradation: 2, 3
- Ascorbate and aldarate metabolism: 2, 4
- Arachidonic acid metabolism: 2, 1
- Biosynthesis of type II polyketide products: 2, 2
- molybdenum cofactor biosynthesis: 2, 7
- Biosynthesis of ansamycins: 2, 6
- Carbon fixation in photosynthetic organisms: 2, 7
- Fluorobenzoate degradation: 2, 3
- Toluene degradation: 2, 3
- Aminoacyl-tRNA biosynthesis: 2, 3
- Sulfur metabolism: 2, 2
- capsaicin biosynthesis: 2, 0
- Xylene degradation: 1, 1
- Metabolism of xenobiotics by cytochrome P450: 1, 3
- Retinol metabolism: 1, 3
- Caprolactam degradation: 1, 4
- Styrene degradation: 1, 2
- trehalose degradation I (low osmolarity): 1, 1
- superpathway of cytosolic glycolysis (plants), pyruvate dehydrogenase and TCA cycle: 1, 4
- Lipoic acid metabolism: 1, 1
- superpathway of seleno-compound metabolism: 1, 2
- Biosynthesis of unsaturated fatty acids: 1, 6
- fatty acid beta-oxidation II (peroxisome): 1, 1
- N-Glycan biosynthesis: 1, 6
- enterobacterial common antigen biosynthesis: 1, 3
- glycerol degradation V: 1, 5
- Phosphonate and phosphinate metabolism: 1, 1
- C5-Branched dibasic acid metabolism: 1, 2
- superpathway of (Kdo)2-lipid A biosynthesis: 1, 1
- Steroid hormone biosynthesis: 1, 1
- unsaturated, even numbered fatty acid beta-oxidation: 1, 1
- lactose degradation II: 1, 1
- pyruvate fermentation to acetate and lactate I: 1, 4
- Butirosin and neomycin biosynthesis: 1, 1
- Biosynthesis of 12-, 14- and 16-membered macrolides: 1, 1
- iron reduction and absorption: 1, 0
- oleoresin monoterpene volatiles biosynthesis: 1, 0
- Monoterpenoid biosynthesis: 1, 0
- nitrite-dependent anaerobic methane oxidation: 1, 0
- L-lysine biosynthesis I: 1, 0
- poly(ribitol phosphate) wall teichoic acid biosynthesis I (B. subtilis): 1, 0
- rubber biosynthesis: 1, 0

Biomass reaction Biomass Reaction: 0.4 Protein biosynthesis + 0.15 RNA transcription + 0.05 DNA replication + 0.05 Lipid + 0.2 Cell Wall polymer + 0.2 Cofactor Pool + 20 H2O + 20 ATP => Biomass + 20 ADP + 20 Phosphate